EMBL GEMs Bradyrhizobium valentinum LmjM3: Glyoxylate Metabolism
Organism: Bradyrhizobium valentinum LmjM3
4 reactions and 4 genes.
The model file names no subsystems; reactions are grouped by the subsystem or pathway that their identifiers have in BiGG, VMH, KEGG or MetaCyc, so a group may be only a fragment of its pathway.

1. Glyoxalate carboligase (GLXCL), EC 4.1.1.47
   2 Glyoxylate + H+ → 2-Hydroxy-3-oxopropanoate + CO2  (cytosol)
   Genes: WP_057851196.1

2. Glycolate dehydrogenase (NAD) (GLYCLTDx), EC 1.1.1.79
   Glyoxylate + H+ + NADH → Glycolate + NAD+  (cytosol)
   Genes: WP_057849145.1 or WP_057850825.1 or WP_057851097.1

3. Glycolate dehydrogenase (NADP) (GLYCLTDy), EC 1.1.1.79
   Glyoxylate + H+ + NADPH → Glycolate + NADP+  (cytosol)
   Genes: WP_057849145.1 or WP_057851097.1

4. OXACOAL, EC 6.2.1.8
   ATP + CoA + Oxalate → AMP + Oxalyl-CoA + Diphosphate  (cytosol)